Clusters of the STRING functional association network
Organism: Zea mays

Cas1p 10 TM acyl transferase domain, and O-acetyltransferase activity: LOC103646881, A0A1D6FL69, A0A1D6GQL8, A0A1D6JS15, A0A1D6KUQ9, A0A1D6LVZ2, LOC103629946, A0A1D6LVZ4, LOC103630788, Cl33992_1, A0A1D6Q3H5, B4F996_MAIZE, B6SN54_MAIZE, K7U120_MAIZE, K7U8E2_MAIZE, K7VCW9_MAIZE
10 TM Acyl Transferase domain found in Cas1p, and O-acetyltransferase activity: LOC103646881, A0A1D6JS15, LOC103629946, A0A1D6LVZ4, LOC103630788, Cl33992_1, A0A1D6Q3H5, B4F996_MAIZE, K7U8E2_MAIZE, K7VCW9_MAIZE
10 TM Acyl Transferase domain found in Cas1p, and O-acetyltransferase activity: A0A1D6JS15, LOC103629946, A0A1D6LVZ4, LOC103630788, K7VCW9_MAIZE
Cas1p 10 TM acyl transferase domain, and The RING-variant domain is a C4HC3 zinc-finger like motif found in a number of cellular and viral proteins. Some of these proteins have been shown both in vivo and in vitro to have ubiquitin E3 ligase activity.: A0A1D6GQL8, A0A1D6KUQ9, A0A1D6LVZ2, B6SN54_MAIZE, K7U120_MAIZE
Mixed, incl. Sialate O-acetylesterase domain, and Proteinase inhibitor I25, cystatin, conserved site: LOC100194288, LOC103632302, A0A1D6N137, Psei4, K7UGV6_MAIZE, K7W1E7_MAIZE
KSRP (KHSRP) binds and destabilizes mRNA, and KH domain-containing BBP-like: A0A1D6E4U9, A0A1D6E652, LOC100383342, A0A1D6FP21, A0A1D6FQ75, A0A1D6FSF0, A0A1D6G6T5, A0A1D6GR79, A0A1D6GU19, A0A1D6H8W2, A0A1D6HIT1, A0A1D6HSK9, A0A1D6HW71, A0A1D6HZA9, A0A1D6IXK0, A0A1D6K5H2, A0A1D6K689, A0A1D6K7Q5, A0A1D6KAV4, A0A1D6LE72, A0A1D6M6T9, TIDP3177, A0A1D6N0K2, LOC100274205, LOC103651159, A0A1D6P507, A0A1D6P8F5, LOC100383807, A0A1D6QEL4, A0A1D6QHT9, Pco072181(99), A0A1X8IKV2, B4FF75_MAIZE, Si486024d12, B4FN00_MAIZE, B4FNZ8_MAIZE, B4FWM3_MAIZE, B6T8Q7_MAIZE, B6TW67_MAIZE, C0P5M0_MAIZE, C0PFF8_MAIZE, C0PIK4_MAIZE, Cl36914_1, K7U7F6_MAIZE, K7WBG7_MAIZE
KH domain-containing BBP-like, and KSRP (KHSRP) binds and destabilizes mRNA: A0A1D6E652, A0A1D6FP21, A0A1D6FSF0, A0A1D6G6T5, A0A1D6GR79, A0A1D6GU19, A0A1D6HIT1, A0A1D6HSK9, A0A1D6HW71, A0A1D6HZA9, A0A1D6IXK0, A0A1D6K5H2, A0A1D6K7Q5, A0A1D6LE72, A0A1D6M6T9, TIDP3177, LOC100274205, LOC103651159, A0A1D6P507, A0A1D6P8F5, A0A1D6QEL4, A0A1D6QHT9, Pco072181(99), A0A1X8IKV2, Si486024d12, B4FN00_MAIZE, B4FNZ8_MAIZE, B4FWM3_MAIZE, B6T8Q7_MAIZE, C0P5M0_MAIZE, C0PIK4_MAIZE, K7U7F6_MAIZE
STAR protein, homodimerisation region, and KSRP (KHSRP) binds and destabilizes mRNA: A0A1D6E652, A0A1D6FP21, A0A1D6FSF0, A0A1D6G6T5, A0A1D6GR79, A0A1D6GU19, A0A1D6HIT1, A0A1D6HSK9, A0A1D6HW71, A0A1D6HZA9, A0A1D6IXK0, A0A1D6K5H2, A0A1D6M6T9, LOC100274205, A0A1D6P507, A0A1D6P8F5, A0A1D6QEL4, A0A1D6QHT9, Pco072181(99), A0A1X8IKV2, Si486024d12, B4FN00_MAIZE, B4FNZ8_MAIZE, B4FWM3_MAIZE, B6T8Q7_MAIZE
Mixed, incl. STAR protein, homodimerisation region, and KH domain: A0A1D6E652, A0A1D6FP21, A0A1D6FSF0, A0A1D6G6T5, A0A1D6GU19, A0A1D6HIT1, A0A1D6HW71, A0A1D6HZA9, A0A1D6M6T9, LOC100274205, A0A1D6P8F5, A0A1D6QEL4, A0A1D6QHT9, Si486024d12, B4FN00_MAIZE, B4FNZ8_MAIZE, B4FWM3_MAIZE, B6T8Q7_MAIZE
STAR protein, homodimerisation region, and KH domain: A0A1D6E652, A0A1D6FSF0, A0A1D6GU19, A0A1D6HIT1, A0A1D6M6T9, LOC100274205, A0A1D6P8F5, A0A1D6QEL4, A0A1D6QHT9, B4FN00_MAIZE, B4FNZ8_MAIZE, B4FWM3_MAIZE
KH domain, and STAR protein, homodimerisation region: A0A1D6FSF0, A0A1D6GU19, A0A1D6M6T9, LOC100274205, A0A1D6P8F5, A0A1D6QHT9
TFP11/STIP/Ntr1, and 3Fe-4S ferredoxin: A0A1D6JAB0, A0A1D6MWD1, A0A1D6Q6B2, Umc2170, K7VU15_MAIZE
Mixed, incl. RNA methyltransferase Bin3-like, and Suppressor of forked: A0A1D6K7Q5, A0A1D6LE72, LOC103651159, C0P5M0_MAIZE, C0PIK4_MAIZE, K7U7F6_MAIZE
Mixed, incl. R3H domain, and D-ala D-ala ligase C-terminus: A0A1D6E4U9, LOC100383342, A0A1D6FQ75, A0A1D6H8W2, A0A1D6K689, A0A1D6KAV4, A0A1D6N0K2, LOC100383807, B4FF75_MAIZE, C0PFF8_MAIZE, K7WBG7_MAIZE
R3H domain, and D-ala D-ala ligase C-terminus: A0A1D6E4U9, LOC100383342, A0A1D6H8W2, A0A1D6K689, A0A1D6KAV4, A0A1D6N0K2
CRM domain-containing protein At3g25440-like, and CAF1 family ribonuclease: A0A1D6FQ75, LOC100383807, B4FF75_MAIZE, C0PFF8_MAIZE, K7WBG7_MAIZE
Leucine zipper, homeobox-associated, and Homeobox KN domain: HB98, LOC100281572, LOC100283435, A0A1D6DYM0, A0A1D6EEL0, LOC103647426, LOC100284716, A0A1D6F026, A0A1D6F743, A0A1D6FIK9, A0A1D6FM48, LOC103625988, A0A1D6GPF6, A0A1D6GSY5, LOC103626387, A0A1D6GUM5, A0A1D6GUM6, A0A1D6H2P2, HB2, A0A1D6JPR8, A0A1D6JQ50, A0A1D6K4Y2, A0A1D6K7I1, A0A1D6K8L3, A0A1D6KFH9, A0A1D6KL48, LOC100285049, A0A1D6KYU8, LOC100283504, A0A1D6L675, LOC100284930, LOC103629599, A0A1D6LZ60, Hox3, A0A1D6PIK5, PCO127444, A0A1D6Q3J0, A0A1X7YE01, A0A1X7YHR4, HB45, B4FKS2_MAIZE, B4FS21_MAIZE, B6SZ15_MAIZE, HB121, B6TPJ2_MAIZE, HB128, K7UPH8_MAIZE, K7VB56_MAIZE, K7VEZ8_MAIZE, K7VF27_MAIZE, K7WFM4_MAIZE, KNOX3, KNOX5, KNOX7, KNOX10, KNOX11
Homeobox KN domain, and Leucine zipper, homeobox-associated: HB98, LOC100281572, A0A1D6DYM0, A0A1D6EEL0, LOC103647426, LOC100284716, A0A1D6F026, A0A1D6F743, A0A1D6FIK9, A0A1D6FM48, LOC103625988, A0A1D6GSY5, LOC103626387, A0A1D6GUM5, A0A1D6GUM6, A0A1D6H2P2, HB2, A0A1D6JPR8, A0A1D6JQ50, A0A1D6K7I1, A0A1D6K8L3, A0A1D6KFH9, A0A1D6KL48, LOC100285049, A0A1D6KYU8, LOC100283504, A0A1D6L675, LOC100284930, A0A1D6LZ60, Hox3, A0A1D6PIK5, PCO127444, A0A1D6Q3J0, A0A1X7YE01, HB45, B4FKS2_MAIZE, B4FS21_MAIZE, B6SZ15_MAIZE, HB121, B6TPJ2_MAIZE, HB128, K7UPH8_MAIZE, K7VB56_MAIZE, K7VEZ8_MAIZE, K7VF27_MAIZE, K7WFM4_MAIZE, KNOX3, KNOX5, KNOX7, KNOX10, KNOX11
Homeobox KN domain, and Homeobox associated leucin zipper: HB98, LOC100281572, A0A1D6EEL0, LOC103647426, LOC100284716, LOC103625988, A0A1D6GSY5, LOC103626387, A0A1D6GUM5, A0A1D6GUM6, A0A1D6H2P2, HB2, A0A1D6JPR8, A0A1D6K7I1, A0A1D6K8L3, A0A1D6KL48, LOC100285049, A0A1D6KYU8, LOC100283504, A0A1D6L675, LOC100284930, A0A1D6LZ60, Hox3, A0A1D6PIK5, PCO127444, A0A1D6Q3J0, HB45, B4FKS2_MAIZE, B4FS21_MAIZE, B6SZ15_MAIZE, HB121, B6TPJ2_MAIZE, K7UPH8_MAIZE, K7VEZ8_MAIZE, K7VF27_MAIZE, K7WFM4_MAIZE, KNOX3, KNOX5, KNOX7, KNOX10, KNOX11
Homeobox KN domain, and Homeobox associated leucin zipper: LOC100281572, A0A1D6EEL0, LOC103647426, LOC100284716, LOC103625988, A0A1D6GSY5, A0A1D6GUM5, A0A1D6H2P2, HB2, A0A1D6JPR8, A0A1D6K7I1, A0A1D6K8L3, A0A1D6KL48, LOC100285049, A0A1D6KYU8, LOC100283504, A0A1D6L675, LOC100284930, A0A1D6LZ60, Hox3, A0A1D6PIK5, PCO127444, A0A1D6Q3J0, HB45, B4FKS2_MAIZE, B4FS21_MAIZE, B6SZ15_MAIZE, HB121, B6TPJ2_MAIZE, K7UPH8_MAIZE, K7VF27_MAIZE, K7WFM4_MAIZE, KNOX3, KNOX5, KNOX7, KNOX10
Homeobox KN domain, and Homeobox associated leucin zipper: LOC100281572, A0A1D6EEL0, LOC103647426, LOC100284716, LOC103625988, A0A1D6GSY5, A0A1D6H2P2, A0A1D6JPR8, A0A1D6K7I1, A0A1D6K8L3, A0A1D6KL48, A0A1D6KYU8, LOC100283504, A0A1D6L675, LOC100284930, A0A1D6LZ60, PCO127444, A0A1D6Q3J0, HB45, B4FKS2_MAIZE, B4FS21_MAIZE, B6SZ15_MAIZE, HB121, B6TPJ2_MAIZE, K7UPH8_MAIZE, K7VF27_MAIZE, K7WFM4_MAIZE
Homeobox KN domain: LOC100281572, LOC103647426, LOC103625988, A0A1D6H2P2, A0A1D6K7I1, A0A1D6KYU8, LOC100283504, A0A1D6L675, LOC100284930, PCO127444, B4FKS2_MAIZE, B4FS21_MAIZE, B6SZ15_MAIZE, B6TPJ2_MAIZE, K7UPH8_MAIZE, K7VF27_MAIZE
The MEINOX region is comprised of two domains, KNOX1 and KNOX2. KNOX1 plays a role in suppressing target gene expression. KNOX2, essential for function, is thought to be necessary for homo-dimerisation PUBMED:11549765., and Domain associated with HOX domains: LOC100281572, LOC103625988, A0A1D6H2P2, A0A1D6K7I1, A0A1D6KYU8, LOC100283504, A0A1D6L675, PCO127444, B4FS21_MAIZE, B6SZ15_MAIZE, B6TPJ2_MAIZE
The MEINOX region is comprised of two domains, KNOX1 and KNOX2. KNOX1 plays a role in suppressing target gene expression. KNOX2, essential for function, is thought to be necessary for homo-dimerisation PUBMED:11549765., and Domain associated with HOX domains: A0A1D6K7I1, LOC100283504, A0A1D6L675, B4FS21_MAIZE, B6TPJ2_MAIZE
Homeobox associated leucin zipper, and Protein of unknown function DUF868, plant: A0A1D6EEL0, LOC100284716, A0A1D6GSY5, A0A1D6JPR8, A0A1D6K8L3, A0A1D6KL48, A0A1D6LZ60, A0A1D6Q3J0, HB45, HB121, K7WFM4_MAIZE
Homeobox associated leucin zipper: LOC100284716, A0A1D6K8L3, A0A1D6Q3J0, HB45, K7WFM4_MAIZE
Mixed, incl. Prespliceosome, and Primary miRNA processing: FHA15, LOC103646582, A0A1D6EFQ4, A0A1D6EIJ4, A0A1D6EME3, A0A1D6EZN3, A0A1D6FQ32, A0A1D6G432, A0A1D6GDE4, LOC100304231, A0A1D6H675, A0A1D6HCP2, Gpm911, A0A1D6HS43, LOC103632296, A0A1D6IIZ3, A0A1D6JBB4, Pco156628, A0A1D6JRD5, A0A1D6JXU1, A0A1D6KH66, A0A1D6KJI7, A0A1D6KPZ4, A0A1D6KQ45, A0A1D6KQ46, A0A1D6L613, A0A1D6L7L6, A0A1D6LBI5, A0A1D6LNQ7, A0A1D6MDU4, LOC107403161, A0A1D6N5U5, A0A1D6NAN3, A0A1D6NNG0, LOC103651644, A0A1D6P5P8, A0A1D6PDT6, A0A1D6Q122, LOC103655975, A0A1R3QU67, Cl35724_1, Pco138614, IDP1982, FHA5, B7ZXU2_MAIZE, C0HFP6_MAIZE, C0P2B0_MAIZE, Cl26374_1, Sig3, C0PE44_MAIZE, C0PER5_MAIZE, K7TRQ1_MAIZE, K7UM41_MAIZE, K7VFQ2_MAIZE, K7VP89_MAIZE
Associated with HOX, and This domain is required for the nuclear localisation of these proteins PUBMED:11352458. All of these proteins are members of the Tale/Knox homeodomain family, a subfamily within homeobox SM00389.: HB2, Hox3, KNOX3, KNOX7, KNOX10
Mixed, incl. Primary miRNA processing, and DEx/H-box helicases activate type I IFN and inflammatory cytokines production: FHA15, LOC103646582, A0A1D6EFQ4, A0A1D6EIJ4, A0A1D6EZN3, A0A1D6FQ32, LOC100304231, A0A1D6H675, Gpm911, A0A1D6HS43, A0A1D6IIZ3, Pco156628, A0A1D6JXU1, A0A1D6KH66, A0A1D6KJI7, A0A1D6KPZ4, A0A1D6L613, A0A1D6L7L6, A0A1D6LNQ7, LOC107403161, A0A1D6N5U5, A0A1D6NAN3, A0A1D6P5P8, A0A1D6PDT6, A0A1D6Q122, LOC103655975, A0A1R3QU67, Cl35724_1, Pco138614, IDP1982, FHA5, B7ZXU2_MAIZE, C0HFP6_MAIZE, C0P2B0_MAIZE, Cl26374_1, Sig3, C0PE44_MAIZE, K7TRQ1_MAIZE, K7UM41_MAIZE, K7VFQ2_MAIZE
Formation of anatomical boundary, and Helix-turn-helix motif: A0A1D6DYM0, A0A1D6F026, A0A1D6F743, A0A1D6FIK9, A0A1D6FM48, A0A1D6JQ50, A0A1D6KFH9, HB128, K7VB56_MAIZE
Mixed, incl. TatSF1-like, and DEx/H-box helicases activate type I IFN and inflammatory cytokines production: FHA15, LOC103646582, A0A1D6EFQ4, A0A1D6EIJ4, A0A1D6EZN3, A0A1D6FQ32, LOC100304231, A0A1D6H675, A0A1D6IIZ3, Pco156628, A0A1D6JXU1, A0A1D6KH66, A0A1D6KPZ4, A0A1D6L613, A0A1D6L7L6, A0A1D6LNQ7, LOC107403161, A0A1D6N5U5, A0A1D6NAN3, A0A1D6PDT6, A0A1D6Q122, LOC103655975, A0A1R3QU67, Pco138614, IDP1982, C0HFP6_MAIZE, C0PE44_MAIZE, K7TRQ1_MAIZE, K7UM41_MAIZE, K7VFQ2_MAIZE
Mixed, incl. DEx/H-box helicases activate type I IFN and inflammatory cytokines production, and PWI domain superfamily: FHA15, A0A1D6EFQ4, A0A1D6EZN3, LOC100304231, A0A1D6IIZ3, A0A1D6JXU1, A0A1D6KH66, A0A1D6KPZ4, A0A1D6L7L6, A0A1D6LNQ7, LOC107403161, A0A1D6N5U5, A0A1D6NAN3, A0A1D6PDT6, A0A1D6Q122, LOC103655975, Pco138614, IDP1982, C0HFP6_MAIZE, C0PE44_MAIZE, K7TRQ1_MAIZE, K7VFQ2_MAIZE
Mixed, incl. Homeobox-leucine zipper protein, class I, plant, and Transmembrane protein 230: bZIP48, A0A1X7YFQ3, Obf1, B6SUR8_MAIZE, B6TQQ7_MAIZE, HB112, COR413-TM1, C0PAE8_MAIZE, HB34, Pco078109, OBF1
Homeobox-leucine zipper protein, class I, plant, and G-box binding factor 1-like, bZIP domain, plant: bZIP48, A0A1X7YFQ3, B6SUR8_MAIZE, C0PAE8_MAIZE, HB34
Mixed, incl. PWI domain superfamily, and DEx/H-box helicases activate type I IFN and inflammatory cytokines production: LOC100304231, A0A1D6JXU1, A0A1D6KH66, A0A1D6KPZ4, A0A1D6LNQ7, LOC107403161, A0A1D6NAN3, A0A1D6PDT6, A0A1D6Q122, LOC103655975, IDP1982, K7TRQ1_MAIZE
Mostly uncharacterized, incl. This domain is required for the nuclear localisation of these proteins PUBMED:11352458. All of these proteins are members of the Tale/Knox homeodomain family, a subfamily within homeobox SM00389., and Protein WUSCHEL-like: GRAS33, GRF1, Lg1, A0A1D6EWZ8, A0A1D6EX07, LOC103648029, LOC103636195, A0A1D6GNF3, A0A1D6GYR0, LOC100283009, LOC100280930, Gl1, A0A1D6I646, A0A1D6JQN9, A0A1D6L7N0, Wox9C, A0A1D6MJV0, A0A1D6MM38, A0A1D6MM69, A0A1D6NZZ6, Rld1, A0A1D6PZH3, Knox7, wox3A, Sbp2, LA1, Umc1736, TIDP3217, LTP3, Pco102923, Umc1277, B6TJG2_MAIZE, Cl18204_1, Umc2175, GLK11, Cyc1, K7V5V1_MAIZE, Umc2199, LG1, LG2, TE1, KN-1, KNOX8, LG3, LBD6, WOX3A, Yab10, lg4a, expB8, HDT3, RS2, lg3
Mixed, incl. This domain is required for the nuclear localisation of these proteins PUBMED:11352458. All of these proteins are members of the Tale/Knox homeodomain family, a subfamily within homeobox SM00389., and Protein WUSCHEL-like: GRAS33, GRF1, Lg1, A0A1D6EWZ8, A0A1D6EX07, LOC103648029, A0A1D6GNF3, LOC100280930, Gl1, A0A1D6JQN9, Wox9C, A0A1D6MJV0, A0A1D6MM38, Rld1, Knox7, wox3A, Sbp2, LA1, Umc1736, LTP3, Umc1277, Cl18204_1, Umc2175, GLK11, Cyc1, K7V5V1_MAIZE, Umc2199, LG1, LG2, TE1, KN-1, KNOX8, LG3, LBD6, WOX3A, Yab10, lg4a, expB8, HDT3, RS2, lg3
Mixed, incl. This domain is required for the nuclear localisation of these proteins PUBMED:11352458. All of these proteins are members of the Tale/Knox homeodomain family, a subfamily within homeobox SM00389., and Squamosa promoter-binding-like protein: Lg1, A0A1D6EWZ8, A0A1D6EX07, LOC103648029, Gl1, A0A1D6MJV0, A0A1D6MM38, Knox7, Sbp2, LA1, Umc1736, Umc1277, Cl18204_1, Umc2175, GLK11, Umc2199, LG1, LG2, KNOX8, LG3, LBD6, lg4a, lg3
Mixed, incl. This domain is required for the nuclear localisation of these proteins PUBMED:11352458. All of these proteins are members of the Tale/Knox homeodomain family, a subfamily within homeobox SM00389., and Growth regulation: Lg1, A0A1D6EWZ8, A0A1D6EX07, Knox7, LA1, Umc1277, Umc2175, Umc2199, LG1, LG2, LG3, lg4a, lg3
This domain is required for the nuclear localisation of these proteins PUBMED:11352458. All of these proteins are members of the Tale/Knox homeodomain family, a subfamily within homeobox SM00389., and Squamosa promoter-binding-like protein: Lg1, LG1, LG2, LG3, lg3
